Fatty acid biosynthesis in Leptospira jelokensis

Class: Lipid metabolism. Proteins placed by automatic annotation (unreviewed entries).

Member: 3-oxoacyl-[acyl-carrier-protein] reductase (EC 1.1.1.100). Genes: fabG (EHQ62_08785, A0A4Z1A7K0)
  a (3R)-hydroxyacyl-[ACP] + NADP(+) = a 3-oxoacyl-[ACP] + NADPH + H(+) [RHEA:17397]
Other members. Genes: acpP (EHQ62_08760, A0A4Z1A2P0)
